FMN biosynthesis in Bacillus anthracis

Class: Cofactor biosynthesis. Proteins placed by automatic annotation (unreviewed entries).

Sub-pathway: FMN from riboflavin (ATP route)
Step 1 of 1: riboflavin kinase (EC 2.7.1.26); FAD synthase (EC 2.7.7.2). Genes: ribF (BA_3946, A0A2B6C8D0), ribF (GBAA_3946, A0A6L8PC24)
  riboflavin + ATP = FMN + ADP + H(+) [RHEA:14357]
  FMN + ATP + H(+) = FAD + diphosphate [RHEA:17237]
